L-leucine biosynthesis in Enorma shizhengliae

Class: Amino-acid biosynthesis. Proteins placed by automatic annotation (unreviewed entries).

Sub-pathway: L-leucine from 3-methyl-2-oxobutanoate
Step 1 of 4: 2-isopropylmalate synthase (EC 2.3.3.13). Genes: leuA (GJE22_09790, A0A7K0GB22)
  3-methyl-2-oxobutanoate + acetyl-CoA + H2O = (2S)-2-isopropylmalate + CoA + H(+) [RHEA:21524]
Step 2 of 4: 3-isopropylmalate dehydratase (EC 4.2.1.33). Genes: leuC (GJE22_09785, A0A7K0GBJ1), leuD (GJE22_09780, A0A7K0GBW1)
  (2R,3S)-3-isopropylmalate = (2S)-2-isopropylmalate [RHEA:32287]
Step 3 of 4: 3-isopropylmalate dehydrogenase (EC 1.1.1.85). Genes: leuB (GJE22_09775, A0A7K0GAK1)
  (2R,3S)-3-isopropylmalate + NAD(+) = 4-methyl-2-oxopentanoate + CO2 + NADH [RHEA:32271]
Step 4 of 4: branched-chain-amino-acid transaminase (EC 2.6.1.42). Genes: GJE22_04915 (A0A7K0G800)
  L-valine + 2-oxoglutarate = 3-methyl-2-oxobutanoate + L-glutamate [RHEA:24813]
  L-leucine + 2-oxoglutarate = 4-methyl-2-oxopentanoate + L-glutamate [RHEA:18321]
  L-isoleucine + 2-oxoglutarate = (S)-3-methyl-2-oxopentanoate + L-glutamate [RHEA:24801]
